Sulfur metabolism - Sulfuritalea hydrogenivorans
KEGG pathway shd00920
Organism: Sulfuritalea hydrogenivorans (Prokaryotes > Bacteria > Betaproteobacteria > Sulfuritalea)
Derived from the reference map by orthology, which does not show that the pathway is active here.
Class: Metabolism > Energy metabolism

Sulfur is an essential element for life and the metabolism of organic sulfur compounds plays an important role in the global sulfur cycle. Sulfur occurs in various oxidation states ranging from +6 in sulfate to -2 in sulfide (H2S). Sulfate reduction can occur in both an energy consuming assimilatory pathway and an energy producing dissimilatory pathway. The assimilatory pathway, which is found in a wide range of organisms, produces reduced sulfur compounds for the biosynthesis of S-containing amino acids and does not lead to direct excretion of sulfide. In the dissimilatory pathway, which is restricted to obligatory anaerobic bacterial and archaeal lineages, sulfate (or sulfur) is the terminal electron acceptor of the respiratory chain producing large quantities of inorganic sulfide. Both pathways start from the activation of sulfate by reaction with ATP to form adenylyl sulfate (APS). In the assimilatory pathway APS is converted to 3'-phosphoadenylyl sulfate (PAPS) and then reduced to sulfite, and sulfite is further reduced to sulfide by the assimilatory sulfite reductase. In the dissimilatory pathway APS is directly reduced to sulfite, and sulfite is further reduced to sulfide by the dissimilatory sulfite reductase. The capacity for oxidation of sulfur is quite widespread among bacteria and archaea, comprising phototrophs and chemolithoautotrophs. The SOX (sulfur-oxidation) system is a well-known sulfur oxidation pathway and is found in both photosynthetic and non-photosynthetic sulfur-oxidizing bacteria. Green sulfur bacteria and purple sulfur bacteria carry out anoxygenic photosynthesis with reduced sulfur compounds such as sulfide and elemental sulfur, as well as thiosulfate (in some species with the SOX system), as the electron donor for photoautotrophic growth. In some chemolithoautotrophic sulfur oxidizers (such as Thiobacillus denitrificans), it has been suggested that dissimilatory sulfur reduction enzymes operate in the reverse direction, forming a sulfur oxidation pathway from sulfite to APS and then to sulfate.

Dissimilatory sulfate reduction, sulfate => H2S (module M00596, complete in this genome)
1) Sulfate <=> Adenylyl sulfate. ATP + Sulfate <=> Diphosphate + Adenylyl sulfate (R00529, EC 2.7.7.4). Catalysed by sulfate adenylyltransferase subunit 1: sat (SUTH_00685); sulfate adenylyltransferase subunit 2: SUTH_00686; sulfate adenylyltransferase: sat (SUTH_02773).
2) Adenylyl sulfate <=> Sulfite. AMP + Sulfite + FAD <=> Adenylyl sulfate + FADH2 (R08553, EC 1.8.99.2). Catalysed by adenylylsulfate reductase, subunit A: aprA (SUTH_02771); adenylylsulfate reductase, subunit B: aprB (SUTH_02772).
3) Sulfite <=> Protein-trisulfide. Protein-trisulfide + NAD+ + 3 H2O <=> Protein dithiol + Sulfite + NADH + H+ (R00861, EC 1.8.1.22). Catalysed by dissimilatory sulfite reductase alpha subunit: dsrA (SUTH_01444); dissimilatory sulfite reductase beta subunit: dsrB (SUTH_01443); dissimilatory sulfite reductase flavoprotein subunit: dsrL (SUTH_01436).
4) Protein-trisulfide <=> Hydrogen sulfide. Hydrogen sulfide + Protein dithiol + 2 p-Benzoquinone <=> Protein-trisulfide + 2 Hydroquinone (R13227, EC 1.8.5.10). Catalysed by [DsrC]-trisulfide reductase subunit M: dsrM (SUTH_01438); [DsrC]-trisulfide reductase subunit K: dsrK (SUTH_01437); [DsrC]-trisulfide reductase subunit J: dsrJ (SUTH_01435); [DsrC]-trisulfide reductase subunit O: dsrO (SUTH_01434); [DsrC]-trisulfide reductase subunit P: dsrP (SUTH_01433).

Cysteine biosynthesis, serine => cysteine (module M00021, complete in this genome)
1) L-Serine => O-Acetyl-L-serine. L-Serine + Acetyl-CoA <=> O-Acetyl-L-serine + CoA (R00586, EC 2.3.1.30). Catalysed by serine O-acetyltransferase: SUTH_01601, SUTH_03384.
2) O-Acetyl-L-serine + Hydrogen sulfide => L-Cysteine. O-Acetyl-L-serine + Hydrogen sulfide <=> L-Cysteine + Acetate (R00897, EC 2.5.1.47). Catalysed by cysteine synthase: SUTH_01555.

Dimethylsulfoniopropionate (DMSP) degradation, demethylation pathway, DMSP => methanethiol (module M00990, partly present)
1) S,S-Dimethyl-beta-propiothetin => 3-(Methylthio)propanoate. Reaction R10333. No gene is listed for this step.
2) 3-(Methylthio)propanoate => 3-(Methylthio)propanoyl-CoA. ATP + 3-(Methylthio)propanoate + CoA <=> AMP + Diphosphate + 3-(Methylthio)propanoyl-CoA (R10820, EC 6.2.1.44). Catalysed by 3-(methylthio)propionyl---CoA ligase: SUTH_02379, SUTH_01720.
3) 3-(Methylthio)propanoyl-CoA => 3-(Methylthio)acryloyl-CoA. 3-(Methylthio)propanoyl-CoA + Acceptor <=> 3-(Methylthio)acryloyl-CoA + Reduced acceptor (R11130, EC 1.3.99.41). Catalysed by 3-(methylsulfanyl)propanoyl-CoA dehydrogenase: SUTH_01234, SUTH_01488, SUTH_01482.
4) 3-(Methylthio)acryloyl-CoA => Methanethiol + Acetaldehyde. 3-(Methylthio)acryloyl-CoA + 2 H2O <=> Acetaldehyde + Methanethiol + CoA + CO2 (R10936, EC 4.2.1.155). Catalysed by (methylthio)acryloyl-CoA hydratase: SUTH_01232.

Further reactions
3'-Phosphoadenylyl sulfate => Sulfite. Thioredoxin + 3'-Phosphoadenylyl sulfate <=> Thioredoxin disulfide + Sulfite + Adenosine 3',5'-bisphosphate (R02021, EC 1.8.4.8). Catalysed by phosphoadenosine phosphosulfate reductase: SUTH_00687.
Sulfite <=> Hydrogen sulfide. Hydrogen sulfide + 3 NADP+ + 3 H2O <=> Sulfite + 3 NADPH + 3 H+ (R00858, EC 1.8.1.2). Catalysed by sulfite reductase (NADPH) hemoprotein beta-component: SUTH_00689.
Thiosulfate => Sulfate. Thiosulfate + 5 H2O + 8 Ferricytochrome c <=> 2 Sulfate + 8 Ferrocytochrome c + 10 H+ (R10151). Catalysed by L-cysteine S-thiosulfotransferase: soxA (SUTH_02728), soxA (SUTH_03439); L-cysteine S-thiosulfotransferase: soxX (SUTH_02729), soxX (SUTH_03438); S-sulfosulfanyl-L-cysteine sulfohydrolase: soxB (SUTH_02730); sulfur-oxidizing protein SoxY: soxY (SUTH_02726), soxY (SUTH_03440); sulfur-oxidizing protein SoxZ: soxZ (SUTH_02727), soxZ (SUTH_03441).
Hydrogen sulfide => Sulfur. Hydrogen sulfide + 2 Ferricytochrome c <=> Sulfur + 2 Ferrocytochrome c + 2 H+ (R09499, EC 1.8.2.3). Catalysed by sulfide dehydrogenase [flavocytochrome c] flavoprotein chain: soxF (SUTH_01079); cytochrome subunit of sulfide dehydrogenase: SUTH_01080.
O-Succinyl-L-homoserine + Hydrogen sulfide => Succinate + L-Homocysteine. O-Succinyl-L-homoserine + Hydrogen sulfide <=> L-Homocysteine + Succinate (R01288, EC 2.5.1.-). Catalysed by O-succinylhomoserine sulfhydrylase: metZ (SUTH_01311).
Hydrogen sulfide => Polysulfide. n Hydrogen sulfide + n Quinone <=> Polysulfide + n Hydroquinone (R10152, EC 1.8.5.4). Catalysed by sulfide:quinone oxidoreductase: sqr (SUTH_02888).
Sulfite => Sulfate. Sulfite + Quinone + H2O <=> Sulfate + Hydroquinone (R11487, EC 1.8.5.6). Catalysed by sulfite dehydrogenase (quinone) subunit SoeA: SUTH_02761; sulfite dehydrogenase (quinone) subunit SoeB: SUTH_02760; sulfite dehydrogenase (quinone) subunit SoeC: SUTH_02759.
Thiosulfate => Sulfite. Thiosulfate + Cyanide ion <=> Sulfite + Thiocyanate (R01931, EC 2.8.1.1). Catalysed by thiosulfate/3-mercaptopyruvate sulfurtransferase: SUTH_00395, SUTH_00418, SUTH_00819.
Thiosulfate <=> Hydrogen sulfide + Sulfite. Thiosulfate + Menaquinol <=> Sulfite + Hydrogen sulfide + Menaquinone (R10149, EC 1.8.5.5). Catalysed by thiosulfate reductase / polysulfide reductase chain A: SUTH_00426.
L-Homoserine => O-Succinyl-L-homoserine. Succinyl-CoA + L-Homoserine <=> CoA + O-Succinyl-L-homoserine (R01777, EC 2.3.1.46). Catalysed by homoserine O-acetyltransferase/O-succinyltransferase: metX (SUTH_03509).
Trithionate + HO- + NAD+ + 2 H2O <=> 3 HSO3- + NADH + H+ (R00295, EC 1.8.1.22). Catalysed by dissimilatory sulfite reductase alpha subunit: dsrA; dissimilatory sulfite reductase beta subunit: dsrB; dissimilatory sulfite reductase flavoprotein subunit: dsrL.

Modules complete in this genome
Cysteine biosynthesis, serine => cysteine (M00021)
Sulfur oxidation, SOX system, thiosulfate => sulfate (M00595)
Dissimilatory sulfate reduction, sulfate => H2S (M00596)
Sulfide oxidation, sulfide => sulfur (M00985)
